# Phosphatidylinositol signaling system - Mizuhopecten yessoensis (Yesso scallop)
KEGG pathway myi04070
Organism: Mizuhopecten yessoensis (Yesso scallop) (Eukaryotes > Animals > other Protostomes > Mollusks)
Derived from the reference map by orthology, which does not show that the pathway is active here.
Class: Environmental Information Processing > Signal transduction

## Reactions
- 1D-myo-Inositol 3-phosphate => myo-Inositol. 1D-myo-Inositol 3-phosphate + H2O <=> myo-Inositol + Orthophosphate (R01187, EC 3.1.3.25). Catalysed by myo-inositol-1(or 4)-monophosphatase: 110446285.
- myo-Inositol + CDP-diacylglycerol => 1-Phosphatidyl-D-myo-inositol. CDP-diacylglycerol + myo-Inositol <=> CMP + 1-Phosphatidyl-D-myo-inositol (R01802, EC 2.7.8.11). Catalysed by CDP-diacylglycerol--inositol 3-phosphatidyltransferase: 110463112, 110467386.
- 1-Phosphatidyl-D-myo-inositol => 1,2-Diacyl-sn-glycerol + Inositol 1-phosphate. 1-Phosphatidyl-D-myo-inositol + H2O <=> Inositol 1-phosphate + 1,2-Diacyl-sn-glycerol (R03332, EC 3.1.4.11). Catalysed by phosphatidylinositol phospholipase C, gamma-1: 110450840; phosphatidylinositol phospholipase C, delta: 110459893; phosphatidylinositol phospholipase C, beta: 110445263, 110461441; phosphatidylinositol phospholipase C, epsilon: 110449213.
- Inositol 1-phosphate => myo-Inositol. Inositol 1-phosphate + H2O <=> myo-Inositol + Orthophosphate (R01185, EC 3.1.3.25). Catalysed by myo-inositol-1(or 4)-monophosphatase: 110446285.
- 1,2-Diacyl-sn-glycerol => Phosphatidate. ATP + 1,2-Diacyl-sn-glycerol <=> ADP + Phosphatidate (R02240, EC 2.7.1.107). Catalysed by diacylglycerol kinase (ATP): 110451942, 110465911, 110460777, 110461131, 110445359.
- Phosphatidate => CDP-diacylglycerol. CTP + Phosphatidate <=> Diphosphate + CDP-diacylglycerol (R01799, EC 2.7.7.41). Catalysed by phosphatidate cytidylyltransferase: 110464236.
- 1-Phosphatidyl-D-myo-inositol => 1-Phosphatidyl-1D-myo-inositol 4-phosphate. ATP + 1-Phosphatidyl-D-myo-inositol <=> ADP + 1-Phosphatidyl-1D-myo-inositol 4-phosphate (R03361, EC 2.7.1.67). Catalysed by phosphatidylinositol 4-kinase A: 110465846; phosphatidylinositol 4-kinase type 2: 110455919; phosphatidylinositol 4-kinase B: 110450896.
- 1-Phosphatidyl-1D-myo-inositol 4-phosphate => 1-Phosphatidyl-D-myo-inositol 4,5-bisphosphate. ATP + 1-Phosphatidyl-1D-myo-inositol 4-phosphate <=> ADP + 1-Phosphatidyl-D-myo-inositol 4,5-bisphosphate (R03469, EC 2.7.1.68). Catalysed by 1-phosphatidylinositol-4-phosphate 5-kinase: 110448791.
- 1-Phosphatidyl-D-myo-inositol 4,5-bisphosphate => D-myo-Inositol 1,4,5-trisphosphate + 1,2-Diacyl-sn-glycerol. 1-Phosphatidyl-D-myo-inositol 4,5-bisphosphate + H2O <=> D-myo-Inositol 1,4,5-trisphosphate + 1,2-Diacyl-sn-glycerol (R03435, EC 3.1.4.11). Catalysed by phosphatidylinositol phospholipase C, gamma-1: 110450840; phosphatidylinositol phospholipase C, delta: 110459893; phosphatidylinositol phospholipase C, beta: 110445263, 110461441; phosphatidylinositol phospholipase C, epsilon: 110449213.
- D-myo-Inositol 1,4,5-trisphosphate => 1D-myo-Inositol 1,4-bisphosphate. D-myo-Inositol 1,4,5-trisphosphate + H2O <=> 1D-myo-Inositol 1,4-bisphosphate + Orthophosphate (R03394, EC 3.1.3.56). Catalysed by inositol polyphosphate 5-phosphatase INPP5A: 110460473.
- 1D-myo-Inositol 1,4-bisphosphate => myo-Inositol 4-phosphate. 1D-myo-Inositol 1,3,4-trisphosphate + H2O <=> D-myo-Inositol 3,4-bisphosphate + Orthophosphate (R03427, EC 3.1.3.57). Catalysed by inositol polyphosphate 1-phosphatase: 110465129.
- myo-Inositol 4-phosphate => myo-Inositol. myo-Inositol 4-phosphate + H2O <=> myo-Inositol + Orthophosphate (R01186, EC 3.1.3.25). Catalysed by myo-inositol-1(or 4)-monophosphatase: 110446285.
- D-myo-Inositol 1,4,5-trisphosphate => 1D-myo-Inositol 1,3,4,5-tetrakisphosphate. ATP + D-myo-Inositol 1,4,5-trisphosphate <=> ADP + 1D-myo-Inositol 1,3,4,5-tetrakisphosphate (R03433, EC 2.7.1.127). Catalysed by 1D-myo-inositol-triphosphate 3-kinase: 110449341, 110444279.
- 1D-myo-Inositol 1,3,4,5-tetrakisphosphate => 1D-myo-Inositol 1,3,4-trisphosphate. 1D-myo-Inositol 1,3,4,5-tetrakisphosphate + H2O <=> 1D-myo-Inositol 1,3,4-trisphosphate + Orthophosphate (R03430, EC 3.1.3.56). Catalysed by inositol polyphosphate 5-phosphatase INPP5A: 110460473.
- 1D-myo-Inositol 1,3,4-trisphosphate => D-myo-Inositol 3,4-bisphosphate. 1D-myo-Inositol 1,4-bisphosphate + H2O <=> myo-Inositol 4-phosphate + Orthophosphate (R03393, EC 3.1.3.57). Catalysed by inositol polyphosphate 1-phosphatase: 110465129.
- 1D-myo-Inositol 1,3,4-trisphosphate => 1D-myo-Inositol 1,3,4,6-tetrakisphosphate. ATP + 1D-myo-Inositol 1,3,4-trisphosphate <=> ADP + 1D-myo-Inositol 1,3,4,6-tetrakisphosphate (R03429, EC 2.7.1.159). Catalysed by inositol-1,3,4-trisphosphate 5/6-kinase / inositol-tetrakisphosphate 1-kinase: 110440574.
- 1D-myo-Inositol 1,3,4,6-tetrakisphosphate => 1D-myo-Inositol 1,3,4,5,6-pentakisphosphate. ATP + 1D-myo-Inositol 1,3,4,6-tetrakisphosphate <=> ADP + 1D-myo-Inositol 1,3,4,5,6-pentakisphosphate (R03478, EC 2.7.1.140). Catalysed by inositol-polyphosphate multikinase: 110449876.
- 1D-myo-Inositol 1,3,4,5,6-pentakisphosphate => Phytic acid. Phytic acid + ADP <=> 1D-myo-Inositol 1,3,4,5,6-pentakisphosphate + ATP (R05202, EC 2.7.1.158). Catalysed by inositol-pentakisphosphate 2-kinase: 110443333.
- Phytic acid => 1-Diphosinositol pentakisphosphate. ATP + Phytic acid <=> ADP + 1-Diphosinositol pentakisphosphate (R05799, EC 2.7.4.24). Catalysed by inositol-hexakisphosphate/diphosphoinositol-pentakisphosphate 1-kinase: 110458782, 110441581.
- 1-Diphosinositol pentakisphosphate => 1D-myo-Inositol 1,5-bis(diphosphate) 2,3,4,6-tetrakisphosphate. ATP + 1-Diphosinositol pentakisphosphate <=> ADP + 1D-myo-Inositol 1,5-bis(diphosphate) 2,3,4,6-tetrakisphosphate (R10548, EC 2.7.4.21). Catalysed by inositol-hexakisphosphate 5-kinase: 110461778, 110452837, 110445315.
- Phytic acid => 5-PP-InsP5. ATP + Phytic acid <=> ADP + 5-PP-InsP5 (R09087, EC 2.7.4.21). Catalysed by inositol-hexakisphosphate 5-kinase: 110461778, 110452837, 110445315.
- 5-PP-InsP5 => 1D-myo-Inositol 1,5-bis(diphosphate) 2,3,4,6-tetrakisphosphate. ATP + 5-PP-InsP5 <=> ADP + 1D-myo-Inositol 1,5-bis(diphosphate) 2,3,4,6-tetrakisphosphate (R08964, EC 2.7.4.24). Catalysed by inositol-hexakisphosphate/diphosphoinositol-pentakisphosphate 1-kinase: 110458782, 110441581.
- 1D-myo-Inositol 1,3,4-trisphosphate => D-myo-Inositol 1,3-bisphosphate. 1D-myo-Inositol 1,3,4-trisphosphate + H2O <=> D-myo-Inositol 1,3-bisphosphate + Orthophosphate (R10950, EC 3.1.3.66). Catalysed by inositol polyphosphate-4-phosphatase: 110457829.
- 1D-myo-Inositol 1,3,4,5-tetrakisphosphate => 1D-myo-Inositol 1,3,4,5,6-pentakisphosphate. ATP + 1D-myo-Inositol 1,3,4,5-tetrakisphosphate <=> ADP + 1D-myo-Inositol 1,3,4,5,6-pentakisphosphate (R10953, EC 2.7.1.151). Catalysed by inositol-polyphosphate multikinase: 110449876.
- D-myo-Inositol 1,4,5-trisphosphate => 1D-myo-Inositol 1,4,5,6-tetrakisphosphate. ATP + D-myo-Inositol 1,4,5-trisphosphate <=> ADP + 1D-myo-Inositol 1,4,5,6-tetrakisphosphate (R05800, EC 2.7.1.151). Catalysed by inositol-polyphosphate multikinase: 110449876.
- 1D-myo-Inositol 1,4,5,6-tetrakisphosphate => 1D-myo-Inositol 1,3,4,5,6-pentakisphosphate. ATP + 1D-myo-Inositol 1,4,5,6-tetrakisphosphate <=> ADP + 1D-myo-Inositol 1,3,4,5,6-pentakisphosphate (R05801, EC 2.7.1.151). Catalysed by inositol-polyphosphate multikinase: 110449876.
- 1-Phosphatidyl-D-myo-inositol 4,5-bisphosphate => 1-Phosphatidyl-1D-myo-inositol 4-phosphate. 1-Phosphatidyl-D-myo-inositol 4,5-bisphosphate + H2O <=> 1-Phosphatidyl-1D-myo-inositol 4-phosphate + Orthophosphate (R04404, EC 3.1.3.36). Catalysed by inositol polyphosphate 5-phosphatase INPP5B/F: 110452975; inositol polyphosphate 5-phosphatase INPP5E: 110447300; synaptojanin: 110442910.
- 1-Phosphatidyl-1D-myo-inositol 4-phosphate => 1-Phosphatidyl-1D-myo-inositol 3,4-bisphosphate. ATP + 1-Phosphatidyl-1D-myo-inositol 4-phosphate <=> ADP + 1-Phosphatidyl-1D-myo-inositol 3,4-bisphosphate (R05795, EC 2.7.1.154). Catalysed by phosphatidylinositol-4-phosphate 3-kinase: 110441528; phosphoinositide-3-kinase regulatory subunit alpha/beta/delta: 110448330, 110445965.
- 1-Phosphatidyl-1D-myo-inositol 3,4-bisphosphate => 1-Phosphatidyl-1D-myo-inositol 3-phosphate. D-myo-Inositol 3,4-bisphosphate + H2O <=> 1D-myo-Inositol 3-phosphate + Orthophosphate (R04372, EC 3.1.3.66). Catalysed by inositol polyphosphate-4-phosphatase: 110457829.
- 1-Phosphatidyl-1D-myo-inositol 3-phosphate => 1-Phosphatidyl-D-myo-inositol. 1-Phosphatidyl-1D-myo-inositol 3-phosphate + H2O <=> 1-Phosphatidyl-D-myo-inositol + Orthophosphate (R03363, EC 3.1.3.67). Catalysed by phosphatidylinositol-3,4,5-trisphosphate 3-phosphatase and dual-specificity protein phosphatase PTEN: 110464227.
- 1-Phosphatidyl-D-myo-inositol => 1-Phosphatidyl-1D-myo-inositol 3-phosphate. ATP + 1-Phosphatidyl-D-myo-inositol <=> ADP + 1-Phosphatidyl-1D-myo-inositol 3-phosphate (R03362, EC 2.7.1.137, 2.7.1.154). Catalysed by phosphatidylinositol 3-kinase: 110455003; phosphatidylinositol-4-phosphate 3-kinase: 110441528; phosphoinositide-3-kinase regulatory subunit alpha/beta/delta: 110448330, 110445965.
- 1-Phosphatidyl-1D-myo-inositol 3-phosphate => 1-Phosphatidyl-1D-myo-inositol 3,5-bisphosphate. ATP + 1-Phosphatidyl-1D-myo-inositol 3-phosphate <=> ADP + 1-Phosphatidyl-1D-myo-inositol 3,5-bisphosphate (R05802, EC 2.7.1.150). Catalysed by 1-phosphatidylinositol-3-phosphate 5-kinase: 110449617.
- 1-Phosphatidyl-1D-myo-inositol 3,5-bisphosphate => 1-Phosphatidyl-1D-myo-inositol 5-phosphate. 1-Phosphatidyl-1D-myo-inositol 3,5-bisphosphate + H2O <=> 1-Phosphatidyl-1D-myo-inositol 5-phosphate + Orthophosphate (R10928, EC 3.1.3.95). Catalysed by myotubularin-related protein 1/2: 110447181; myotubularin-related protein 3/4: 110463996; myotubularin-related protein 6/7/8: 110447123; myotubularin-related protein 14: 110442084.
- 1-Phosphatidyl-1D-myo-inositol 5-phosphate => 1-Phosphatidyl-D-myo-inositol 4,5-bisphosphate. ATP + 1-Phosphatidyl-1D-myo-inositol 5-phosphate <=> ADP + 1-Phosphatidyl-D-myo-inositol 4,5-bisphosphate (R05803, EC 2.7.1.149). Catalysed by 1-phosphatidylinositol-5-phosphate 4-kinase: 110465928.
- 1-Phosphatidyl-D-myo-inositol 4,5-bisphosphate => Phosphatidylinositol-3,4,5-trisphosphate. ATP + 1-Phosphatidyl-D-myo-inositol 4,5-bisphosphate <=> ADP + Phosphatidylinositol-3,4,5-trisphosphate (R04545, EC 2.7.1.153). Catalysed by phosphatidylinositol-4,5-bisphosphate 3-kinase catalytic subunit alpha/beta/delta: 110459779, 110446142; phosphoinositide-3-kinase regulatory subunit alpha/beta/delta: 110448330, 110445965.
- Phosphatidylinositol-3,4,5-trisphosphate => 1-Phosphatidyl-D-myo-inositol 4,5-bisphosphate. Phosphatidylinositol-3,4,5-trisphosphate + H2O <=> 1-Phosphatidyl-D-myo-inositol 4,5-bisphosphate + Orthophosphate (R04513, EC 3.1.3.67). Catalysed by phosphatidylinositol-3,4,5-trisphosphate 3-phosphatase and dual-specificity protein phosphatase PTEN: 110464227.
- 1-Phosphatidyl-D-myo-inositol 4,5-bisphosphate => 1-Phosphatidyl-1D-myo-inositol 5-phosphate. 1-Phosphatidyl-D-myo-inositol 4,5-bisphosphate + H2O <=> 1-Phosphatidyl-1D-myo-inositol 5-phosphate + Orthophosphate (R08981, EC 3.1.3.78). Catalysed by phosphatidylinositol-4,5-bisphosphate 4-phosphatase: 110464767.
- Phosphatidylinositol-3,4,5-trisphosphate => 1-Phosphatidyl-1D-myo-inositol 3,4-bisphosphate. Phosphatidylinositol-3,4,5-trisphosphate + H2O <=> 1-Phosphatidyl-1D-myo-inositol 3,4-bisphosphate + Orthophosphate (R09827, EC 3.1.3.36, 3.1.3.86). Catalysed by inositol polyphosphate 5-phosphatase INPP5B/F: 110452975; phosphatidylinositol-3,4,5-trisphosphate 5-phosphatase 2: 110463198; inositol polyphosphate 5-phosphatase INPP5E: 110447300; synaptojanin: 110442910.
- 1-Phosphatidyl-1D-myo-inositol 4-phosphate => 1,2-Diacyl-sn-glycerol + 1D-myo-Inositol 1,4-bisphosphate. 1-Phosphatidyl-1D-myo-inositol 4-phosphate + H2O <=> 1D-myo-Inositol 1,4-bisphosphate + 1,2-Diacyl-sn-glycerol (R10952, EC 3.1.4.11). Catalysed by phosphatidylinositol phospholipase C, gamma-1: 110450840; phosphatidylinositol phospholipase C, delta: 110459893; phosphatidylinositol phospholipase C, beta: 110445263, 110461441; phosphatidylinositol phospholipase C, epsilon: 110449213.
- 1-Phosphatidyl-1D-myo-inositol 4-phosphate => 1-Phosphatidyl-D-myo-inositol. 1-Phosphatidyl-1D-myo-inositol 4-phosphate + H2O <=> 1-Phosphatidyl-D-myo-inositol + Orthophosphate (R11680, EC 3.1.3.-). Catalysed by phosphatidylinositol 4-phosphatase: 110466766; phosphatidylinositol 4-phosphatase: 110466317, 110460478.
- 1-Phosphatidyl-D-myo-inositol => 1-Phosphatidyl-1D-myo-inositol 5-phosphate. ATP + 1-Phosphatidyl-D-myo-inositol <=> ADP + 1-Phosphatidyl-1D-myo-inositol 5-phosphate (R10951, EC 2.7.1.150). Catalysed by 1-phosphatidylinositol-3-phosphate 5-kinase: 110449617.

## Other genes on the map
- 110457545: inositol monophosphatase 3-like [K15759; EC 3.1.3.7]
- 110460372: LOW QUALITY PROTEIN: inositol 1,4,5-trisphosphate receptor type 1-like [K04958]
- 110451208: calcium-dependent protein kinase C-like isoform X1 [K02677; EC 2.7.11.13]
- 110444216: EF-hand calcium-binding domain-containing protein 7-like [K02183]
- 110447918: calmodulin-like [K02183]
- 110447931: neo-calmodulin-like isoform X1 [K02183]
- 110447948: calmodulin-like [K02183]
- 110447956: neo-calmodulin-like [K02183]
- 110459607: calmodulin-beta-like [K02183]
- 110444413: calmodulin-like [K02183]
- 110457328: calmodulin-A-like [K02183]
- 110457332: calmodulin-like [K02183]
- 110457354: calmodulin-like [K02183]
- 110466182: neo-calmodulin-like [K02183]
- 110457146: calmodulin-like [K02183]
- 110464137: calmodulin-like [K02183]
- 110452004: neo-calmodulin-like isoform X1 [K02183]
- 110453022: troponin C isoform X1 [K02183]
- 110453025: calmodulin-A-like isoform X1 [K02183]
- 110443533: neo-calmodulin-like [K02183]
- 110443551: neo-calmodulin-like isoform X1 [K02183]
- 110441915: calmodulin-A-like isoform X1 [K02183]
- 110464900: calmodulin-like [K02183]
- 110464914: calmodulin-beta-like [K02183]
- 110442555: calmodulin-like isoform X1 [K02183]
- 110444855: neo-calmodulin-like [K02183]
- 110440466: calmodulin-A-like [K02183]
- 110440467: neo-calmodulin-like [K02183]
- 110440480: calmodulin-A-like [K02183]
- 110452180: calmodulin-2-like [K02183]
- 110447642: calmodulin-2-like [K02183]
- 110443386: neo-calmodulin-like isoform X1 [K02183]
- 110454944: neo-calmodulin-like [K02183]
- 110440517: calmodulin-beta-like [K02183]
- 110447875: calmodulin-A-like [K02183]
- 110447886: neo-calmodulin-like [K02183]
- 110447892: calmodulin-A-like isoform X1 [K02183]
- 110447902: calmodulin [K02183]
- 110447910: calmodulin-A-like [K02183]
- 110467131: calmodulin-6-like [K02183]
- 110440565: calmodulin-beta-like isoform X1 [K02183]
- 110440566: calmodulin-like [K02183]
- 110440569: calmodulin-like [K02183]
- 110440599: neo-calmodulin-like isoform X1 [K02183]
- 110440604: calmodulin-like isoform X1 [K02183]
- 110440605: calmodulin-A-like [K02183]
- 110440606: calmodulin-beta-like [K02183]
- 110440607: calmodulin-A-like [K02183]
- 110440608: calmodulin-like isoform X1 [K02183]
- 110440610: neo-calmodulin-like isoform X1 [K02183]
- 110457038: calmodulin-like [K02183]
- 110467113: calmodulin-alpha-like [K02183]
- 110467114: calmodulin-A-like isoform X1 [K02183]
- 110465335: calmodulin-like protein 2 [K02183]
- 110445353: calmodulin-like [K02183]
- 110442221: calmodulin-1-like [K02183]
- 110443781: neo-calmodulin-like [K02183]
- 110440576: calmodulin-like protein 12 [K02183]
- 110444439: troponin C, skeletal muscle-like [K02183]
